Fatty acid beta-oxidation in Umbelopsis vinacea

Class: Lipid metabolism. Proteins placed by automatic annotation (unreviewed entries).

Member: enoyl-CoA hydratase 2 (EC 4.2.1.119); (3R)-hydroxyacyl-CoA dehydrogenase (EC 1.1.1.n12). Genes: INT44_001249 (A0A8H7UMC8)
  a (3R)-3-hydroxyacyl-CoA = a (2E)-enoyl-CoA + H2O [RHEA:26526]
  a (3R)-3-hydroxyacyl-CoA + NAD(+) = a 3-oxoacyl-CoA + NADH + H(+) [RHEA:32711]
Other members. Genes: INT44_003725 (A0A8H7PVP8)
